putrescine biosynthesis III

Organism: Dioscorea rotundata
Source: DrotundataCyc enzyme list, placed on PMN pathways by enzyme name (computationally predicted pathway/genome database)

Identifier: PWY-46
Synonyms: ODC pathway
Pathway class: Putrescine Biosynthesis
Part of: superpathway of polyamine biosynthesis II
Linked pathways: putrescine -> spermidine biosynthesis I
Evidence in the reference record: experimental

Summary (from the reference record of this pathway):
General Backround The polyamines (the most common of which are putrescine, spermidine, and spermine) are a group of positively charged organic polycations that are involved in many biological processes, including binding to nucleic acids, stabilizing membranes, and stimulating several enzymes [PMID 3157043, 4873311, 1409623, 2185470]. While it is clear that polyamines are essential for normal cell growth, we still do not fully understand their specific molecular functions in vivo [PMID 3157043]. putrescine and spermidine are found in all life forms, and spermine is found mostly in eukaryotes. putrescine can be formed either directly from L-ornithine by ornithine decarboxylase (ODC) (see putrescine biosynthesis III) or indirectly from L-arginine by arginine decarboxylase (ADC) (see putrescine biosynthesis I and putrescine biosynthesis II). While the ODC pathway was considered the only mammalian pathway for polyamine biosynthesis, recently the presence of the ADC pathway in mammals has been demonstrated [PMID 11804860, 14738999]. In higher plants the presence of both pathways has been known for some time [PMID 11537482]. In bacteria, both pathways are common, and are often found side by side in the same organism [PMID 3157043]. About This Pathway In the ODC pathway putrescine is generated in a single reaction from L-ornithine by the enzyme ornithine decarboxylase. L-ornithine can be decarboxylated into putrescine for two purposes - either anabolically, for the generation of putrescine as a polyamine on its own, or as a precursor of spermidine, or catabolically, as a carbon and nitrogen source. Catabolic L-ornithine degradation is illustrated in the pathway superpathway of ornithine degradation. Enteric bacteria possess two forms of ornithine decarboxylase, a biosynthetic (or constitutive) form (for example, ornithine decarboxylase, biosynthetic), apparently present in all strains of Escherichia coli, and a biodegradative (or inducible) form (for example, ornithine decarboxylase, degradative), which is present in only some strains of Escherichia coli [PMID 3157043, 1939141]. Other organisms, such as Pseudomonas aeruginosa appear to have only a single ornithine decarboxylase, which is regulated in a complex manner to ensure proper expression for both polyamine biosynthesis and catabolism. Biosynthetic ornithine decarboxylase is inhibited by both putrescine and spermidine, and is activated by GTP and other nucleotides [PMID 4370496]. A synthetic compound, difluoromethylornithine, is a very potent mechanism-based (suicide) irreversible inhibitor of most ornithine decarboxylases, which has attracted much attention [PMID 6421528]. Interestingly, the Escherichia coli K-12 enzyme is completely immune to this inhibitor [PMID 6800359]. The formation of putrescine by the catalytic action of ornithine decarboxylase in Saccharomyces cerevisiae has been determined utilizing null mutants of the encoding gene (Δspe1) which are unable to grow but can be rescued by addition of polyamines to the growth medium [PMID 7929015, 7492339]. The regulation of the ornithine decarboxylase activity in yeast has been proposed to occur via an antizyme-like mechanism which controls the degradation of the enzyme [PMID 11535806].

Steps:
1. H2O + L-arginine => urea + L-ornithine (EC 3.5.3.1; ARGINASE-RXN)
   enzyme: arginase, encoded by DRNTG_33329
2. L-ornithine + H+ => putrescine + CO2 (EC 4.1.1.17; ORNDECARBOX-RXN)
   no enzyme is linked to this step in the database

Genes (1): DRNTG_33329
